Cellular respiration > oxidative phosphorylation > NADH dehydrogenase complex > non-core modules > alpha subcomplex
Marchantia polymorpha, MapMan bin assignment (PLAZA 5.0)

Identifier: 2.4.1.4.1
Parent bin: Cellular respiration > oxidative phosphorylation > NADH dehydrogenase complex > non-core modules
Child terms with annotated genes: Cellular respiration > oxidative phosphorylation > NADH dehydrogenase complex > non-core modules > alpha subcomplex > component NDUFA1 (1); Cellular respiration > oxidative phosphorylation > NADH dehydrogenase complex > non-core modules > alpha subcomplex > component NDUFA13 (1); Cellular respiration > oxidative phosphorylation > NADH dehydrogenase complex > non-core modules > alpha subcomplex > component NDUFA2 (1); Cellular respiration > oxidative phosphorylation > NADH dehydrogenase complex > non-core modules > alpha subcomplex > component NDUFA3 (1); Cellular respiration > oxidative phosphorylation > NADH dehydrogenase complex > non-core modules > alpha subcomplex > component NDUFA5 (1); Cellular respiration > oxidative phosphorylation > NADH dehydrogenase complex > non-core modules > alpha subcomplex > component NDUFA6 (1); Cellular respiration > oxidative phosphorylation > NADH dehydrogenase complex > non-core modules > alpha subcomplex > component NDUFA7 (1); Cellular respiration > oxidative phosphorylation > NADH dehydrogenase complex > non-core modules > alpha subcomplex > component NDUFA8 (1); Cellular respiration > oxidative phosphorylation > NADH dehydrogenase complex > non-core modules > alpha subcomplex > component NDUFA9 (1); Cellular respiration > oxidative phosphorylation > NADH dehydrogenase complex > non-core modules > alpha subcomplex > component NDUFA12 (1)

Cellular respiration > oxidative phosphorylation > NADH dehydrogenase complex > non-core modules > alpha subcomplex > component NDUFA1 (1):
Mapoly0148s0030

Cellular respiration > oxidative phosphorylation > NADH dehydrogenase complex > non-core modules > alpha subcomplex > component NDUFA13 (1):
Mapoly0001s0090

Cellular respiration > oxidative phosphorylation > NADH dehydrogenase complex > non-core modules > alpha subcomplex > component NDUFA2 (1):
Mapoly0012s0093

Cellular respiration > oxidative phosphorylation > NADH dehydrogenase complex > non-core modules > alpha subcomplex > component NDUFA3 (1):
Mapoly0142s0011

Cellular respiration > oxidative phosphorylation > NADH dehydrogenase complex > non-core modules > alpha subcomplex > component NDUFA5 (1):
- Mapoly0111s0029

Cellular respiration > oxidative phosphorylation > NADH dehydrogenase complex > non-core modules > alpha subcomplex > component NDUFA6 (1):
- Mapoly0055s0110

Cellular respiration > oxidative phosphorylation > NADH dehydrogenase complex > non-core modules > alpha subcomplex > component NDUFA7 (1):
Mapoly0019s0055

Cellular respiration > oxidative phosphorylation > NADH dehydrogenase complex > non-core modules > alpha subcomplex > component NDUFA8 (1):
Mapoly0119s0025

Cellular respiration > oxidative phosphorylation > NADH dehydrogenase complex > non-core modules > alpha subcomplex > component NDUFA9 (1):
- Mapoly0051s0097

Cellular respiration > oxidative phosphorylation > NADH dehydrogenase complex > non-core modules > alpha subcomplex > component NDUFA12 (1):
Mapoly0001s0046
